Glycolysis / Gluconeogenesis in Acholeplasma oculi
Subsystem of EMBL GEMs Acholeplasma oculi, a genome-scale metabolic model of Acholeplasma oculi. It holds 19 reactions and 17 genes.
The model file names no subsystems; reactions are grouped by the subsystem or pathway that their identifiers have in BiGG, VMH, KEGG or MetaCyc, so a group may be only a fragment of its pathway.

reaction | equation | compartment | EC | gene rule | PMID
ENO: Enolase | D-Glycerate 2-phosphate <-> H2O + Phosphoenolpyruvate | cytosol | 4.2.1.11 | WP_045749564.1 | -
PYK: Pyruvate kinase | ADP + H+ + Phosphoenolpyruvate -> ATP + Pyruvate | cytosol | 2.7.1.40 | WP_045749020.1 | -
LDH_L: L-lactate dehydrogenase | L-Lactate + NAD+ <-> H+ + NADH + Pyruvate | cytosol | 1.1.1.27 | WP_045748862.1 | -
GCCc: Glycine-cleavage complex | NAD+ + Dihydrolipolprotein -> H+ + NADH + Lipoylprotein | cytosol | 1.8.1.4 | - | -
PGM: Phosphoglycerate mutase | D-Glycerate 2-phosphate <-> 3-Phospho-D-glycerate | cytosol | 5.4.2.12 | WP_045749566.1 or WP_052670007.1 | -
PGK: Phosphoglycerate kinase | 3-Phospho-D-glycerate + ATP <-> 3-Phospho-D-glyceroyl phosphate + ADP | cytosol | 2.7.2.3 | WP_045748922.1 | -
GAPD: Glyceraldehyde-3-phosphate dehydrogenase | Glyceraldehyde 3-phosphate + NAD+ + Phosphate <-> 3-Phospho-D-glyceroyl phosphate + H+ + NADH | cytosol | 1.2.1.59 | WP_045748945.1 | -
FBA: Fructose-bisphosphate aldolase | D-Fructose 1,6-bisphosphate <-> Dihydroxyacetone phosphate + Glyceraldehyde 3-phosphate | cytosol | 4.1.2.13 | WP_045749925.1 | -
TPI: Triose-phosphate isomerase | Dihydroxyacetone phosphate <-> Glyceraldehyde 3-phosphate | cytosol | 5.3.1.1 | WP_045748924.1 | -
G6PP: Glucose-6-phosphate phosphatase | D-Glucose 6-phosphate + H2O -> D-Glucose + Phosphate | cytosol | 3.1.3.9 | WP_045749641.1 | -
HEX1: Hexokinase (D-glucose:ATP) | ATP + D-Glucose -> ADP + D-Glucose 6-phosphate + H+ | cytosol | 2.7.1.2 | - | -
PGI: Glucose-6-phosphate isomerase | D-Glucose 6-phosphate <-> D-Fructose 6-phosphate | cytosol | 5.3.1.9 | WP_045748711.1 | -
PFK: Phosphofructokinase | ATP + D-Fructose 6-phosphate -> ADP + D-Fructose 1,6-bisphosphate + H+ | cytosol | 2.7.1.11 | WP_045749018.1 or WP_045749019.1 | -
PFK_ppi: Phosphofructokinase (ppi-dependent | D-Fructose 6-phosphate + Diphosphate -> D-Fructose 1,6-bisphosphate + H+ + Phosphate | cytosol | 2.7.1.90 | WP_045749018.1 | -
GLBRAN2: 1,4-alpha-glucan branching enzyme (glycogen -> bglycogen) | Glycogen -> Branching glycogen | cytosol | 2.4.1.18 | - | -
GLCP2: Glycogen phosphorylase | Branching glycogen + Phosphate -> D-Glucose 1-phosphate | cytosol | 2.4.1.1 | WP_045749253.1 | -
GLGC: Glucose-1-phosphate adenylyltransferase | ATP + D-Glucose 1-phosphate + H+ -> ADPglucose + Diphosphate | cytosol | 2.7.7.27 | WP_045749317.1 or WP_045749482.1 | -
GLCS1: Glycogen synthase (ADPGlc) | ADPglucose -> ADP + Glycogen + H+ | cytosol | 2.4.1.21 | WP_045749316.1 | -
GLCP: Glycogen phosphorylase | Glycogen + Phosphate -> D-Glucose 1-phosphate | cytosol | - | WP_045749253.1 | -